A KEGG organism pathway
Organism: Tannerella serpentiformis (Prokaryotes > Bacteria > Bacteroidota > Tannerella)
Derived from the reference map by orthology, which does not show that the pathway is active here.
Only part of this genome's gene assignments is listed here.

[Reactions]
  L-Selenocystathionine => Selenohomocysteine. L-Selenocystathionine + H2O <=> Selenohomocysteine + Ammonia + Pyruvate (R04941, EC 4.4.1.13). Catalysed by cysteine-S-conjugate beta-lyase: BCB71_02560, BCB71_03595.
  L-Selenomethionine => Selenomethionyl-tRNA(Met). ATP + L-Selenomethionine + tRNA(Met) <=> AMP + Diphosphate + Selenomethionyl-tRNA(Met) (R04773, EC 6.1.1.10). Catalysed by methionyl-tRNA synthetase: BCB71_10565.
  Selenite => Hydrogen selenide. Hydrogen selenide + 3 NADP+ + 3 H2O <=> Selenite + 3 NADPH + 5 H+ (R03596, EC 1.8.1.9). Catalysed by thioredoxin reductase (NADPH): trxB (BCB71_08470).
  Methylselenic acid => Methaneselenol. 2 NADPH + 2 H+ + Methylselenic acid <=> 2 NADP+ + 2 H2O + Methaneselenol (R09372, EC 1.8.1.9). Catalysed by thioredoxin reductase (NADPH): trxB.

The pathway described above: Selenocompound metabolism - Tannerella serpentiformis
KEGG pathway toh00450
Class: Metabolism > Metabolism of other amino acids
